LPS core biosynthesis in Ciceribacter ferrooxidans

Class: Bacterial outer membrane biogenesis. Proteins placed by automatic annotation (unreviewed entries).

Member: lipid IVA 3-deoxy-D-manno-octulosonic acid transferase (EC 2.4.99.12). Genes: EUU22_23900 (A0A4Q2S6K4)
  lipid IVA (E. coli) + CMP-3-deoxy-beta-D-manno-octulosonate = alpha-Kdo-(2->6)-lipid IVA (E. coli) + CMP + H(+) [RHEA:28066]
